beta-Lactam resistance - Chitinophaga agri
KEGG pathway chih01501
Organism: Chitinophaga agri (Prokaryotes > Bacteria > Bacteroidota > Chitinophaga)
Projected from a reference pathway through KEGG orthologs, so not all of it need apply to this organism.
Class: Human Diseases > Drug resistance: antimicrobial

[Interactions and regulation (reference wiring, genes placed by orthology)]
GWR21_19760 [nagZ] indirectly inhibits GWR21_10765 [blaI] group (GWR21_10765 [blaI], GWR21_12065 [blaI], GWR21_24585 [blaI], GWR21_28585 [blaI]).
GWR21_10765 [blaI] group represses expression of bla.
GWR21_07720 [acrR] represses expression of GWR21_03275 [acrA] group (GWR21_03275 [acrA], GWR21_03455 [acrA], GWR21_05500 [acrA], GWR21_06810 [acrA], GWR21_10435 [acrA], GWR21_17475 [acrA], GWR21_18680 [acrA], GWR21_25245 [acrA], GWR21_25290 [acrA], GWR21_25870 [acrA], GWR21_27930 [acrA], GWR21_28220 [acrA], GWR21_28695 [acrA], GWR21_29300 [acrA], GWR21_29760 [acrA], GWR21_30380 [acrA]), GWR21_03270 [acrB] group (GWR21_03270 [acrB], GWR21_03450 [acrB], GWR21_05495 [acrB], GWR21_06815 [acrB], GWR21_10430 [acrB], GWR21_17480 [acrB], GWR21_18675 [acrB], GWR21_25255 [acrB], GWR21_25295 [acrB], GWR21_25875 [acrB], GWR21_27935 [acrB], GWR21_28225 [acrB], GWR21_28700 [acrB], GWR21_29295 [acrB], GWR21_29755 [acrB], GWR21_30375 [acrB]) and GWR21_05490 [oprM] group (GWR21_05490 [oprM], GWR21_10425 [oprM], GWR21_25880 [oprM], GWR21_28705 [oprM], GWR21_29750 [oprM], GWR21_30370 [oprM]).
blaOXA/beta-lactamase [oxa] inhibits beta-Lactam antibiotics.
beta-Lactam antibiotics inhibits GWR21_06465 [mrcA]/GWR21_12520 [mrcA], mrdA, GWR21_14185 [ftsI] and the complex of GWR21_03270 [acrB] group + GWR21_03275 [acrA] group + GWR21_00855 [tolC] group (GWR21_00855 [tolC], GWR21_03280 [tolC], GWR21_03445 [tolC], GWR21_14630 [tolC], GWR21_17485 [tolC], GWR21_18430 [tolC], GWR21_18685 [tolC], GWR21_20370 [tolC], GWR21_21290 [tolC], GWR21_24300 [tolC], GWR21_25210 [tolC], GWR21_25285 [tolC], GWR21_27940 [tolC], GWR21_28215 [tolC], GWR21_29290 [tolC], GWR21_29865 [tolC], GWR21_05490 [oprM], GWR21_10425 [oprM], GWR21_25880 [oprM], GWR21_28705 [oprM], GWR21_29750 [oprM], GWR21_30370 [oprM]).
beta-Lactam antibiotics activates GWR21_10770 [blaR1] group (GWR21_10770 [blaR1], GWR21_12070 [blaR1], GWR21_24590 [blaR1], GWR21_28580 [blaR1]).
GWR21_10770 [blaR1] group inhibits GWR21_10765 [blaI] group.
bla inhibits beta-Lactam antibiotics.

[Genes]
GWR21_19760: serine hydrolase [K01207; EC 3.2.1.52]
GWR21_10770: M48 family metalloprotease [K02172]
GWR21_12070: M56 family metallopeptidase [K02172]
GWR21_24590: TonB-dependent receptor plug domain-containing protein [K02172]
GWR21_28580: M48 family metalloprotease [K02172]
GWR21_10765: BlaI/MecI/CopY family transcriptional regulator [K02171]
GWR21_12065: BlaI/MecI/CopY family transcriptional regulator [K02171]
GWR21_24585: BlaI/MecI/CopY family transcriptional regulator [K02171]
GWR21_28585: BlaI/MecI/CopY family transcriptional regulator [K02171]
bla (GWR21_22685): class [K17836; EC 3.5.2.6]
GWR21_07720: TetR/AcrR family transcriptional regulator [K18136]
GWR21_03275: efflux RND transporter periplasmic adaptor subunit [K03585]
GWR21_03455: efflux RND transporter periplasmic adaptor subunit [K03585]
GWR21_05500: efflux RND transporter periplasmic adaptor subunit [K03585]
GWR21_06810: efflux RND transporter periplasmic adaptor subunit [K03585]
GWR21_10435: efflux RND transporter periplasmic adaptor subunit [K03585]
GWR21_17475: efflux RND transporter periplasmic adaptor subunit [K03585]
GWR21_18680: efflux RND transporter periplasmic adaptor subunit [K03585]
GWR21_25245: efflux RND transporter periplasmic adaptor subunit [K03585]
GWR21_25290: efflux RND transporter periplasmic adaptor subunit [K03585]
GWR21_25870: efflux RND transporter periplasmic adaptor subunit [K03585]
GWR21_27930: efflux RND transporter periplasmic adaptor subunit [K03585]
GWR21_28220: efflux RND transporter periplasmic adaptor subunit [K03585]
GWR21_28695: efflux RND transporter periplasmic adaptor subunit [K03585]
GWR21_29300: efflux RND transporter periplasmic adaptor subunit [K03585]
GWR21_29760: efflux RND transporter periplasmic adaptor subunit [K03585]
GWR21_30380: efflux RND transporter periplasmic adaptor subunit [K03585]
GWR21_03270: efflux RND transporter permease subunit [K18138]
GWR21_03450: efflux RND transporter permease subunit [K18138]
GWR21_05495: efflux RND transporter permease subunit [K18138]
GWR21_06815: efflux RND transporter permease subunit [K18138]
GWR21_10430: efflux RND transporter permease subunit [K18138]
GWR21_17480: efflux RND transporter permease subunit [K18138]
GWR21_18675: efflux RND transporter permease subunit [K18138]
GWR21_25255: efflux RND transporter permease subunit [K18138]
GWR21_25295: multidrug efflux RND transporter permease subunit [K18138]
GWR21_25875: efflux RND transporter permease subunit [K18138]
GWR21_27935: efflux RND transporter permease subunit [K18138]
GWR21_28225: efflux RND transporter permease subunit [K18138]
GWR21_28700: efflux RND transporter permease subunit [K18138]
GWR21_29295: efflux RND transporter permease subunit [K18138]
GWR21_29755: efflux RND transporter permease subunit [K18138]
GWR21_30375: efflux RND transporter permease subunit [K18138]
GWR21_05490: TolC family protein [K18139]
GWR21_10425: efflux transporter outer membrane subunit [K18139]
GWR21_25880: TolC family protein [K18139]
GWR21_28705: efflux transporter outer membrane subunit [K18139]
GWR21_29750: TolC family protein [K18139]
GWR21_30370: TolC family protein [K18139]
GWR21_00855: TolC family protein [K12340]
GWR21_03280: TolC family protein [K12340]
GWR21_03445: TolC family protein [K12340]
GWR21_14630: TolC family protein [K12340]
GWR21_17485: TolC family protein [K12340]
GWR21_18430: TolC family protein [K12340]
GWR21_18685: TolC family protein [K12340]
GWR21_20370: TolC family protein [K12340]
GWR21_21290: TolC family protein [K12340]
GWR21_24300: TolC family protein [K12340]
GWR21_25210: TolC family protein [K12340]
GWR21_25285: TolC family protein [K12340]
GWR21_27940: TolC family protein [K12340]
GWR21_28215: TolC family protein [K12340]
GWR21_29290: TolC family protein [K12340]
GWR21_29865: TolC family protein [K12340]
GWR21_06465: hypothetical protein [K05366; EC 2.4.99.28, 3.4.16.4]
GWR21_12520: penicillin-binding protein [K05366; EC 2.4.99.28, 3.4.16.4]
mrdA (GWR21_16750): penicillin-binding protein 2 [K05515; EC 3.4.16.4]
GWR21_14185: transpeptidase family protein [K03587; EC 3.4.16.4]
bla (GWR21_02165): subclass B3 metallo-beta-lactamase [K17837; EC 3.5.2.6]
blaOXA (GWR21_20100): class [K17838; EC 3.5.2.6]
beta-lactamase: beta-lactamase class D [K17838; EC 3.5.2.6]
[EC:3.5.2.6]

[Modules complete in this genome]
beta-Lactam resistance, Bla system (M00627)
